# Protein homeostasis > proteolysis > metallopeptidase activities > M48-class metallopeptidase activities > zinc metalloprotease (STE24)

Organism: Oryza sativa Japonica Group
Source: MapMan bin assignment (MapMan store resource 541)

Genes assigned to this bin (1):
- LOC4330318 (CAAX prenyl protease 1 homolog)

Identifier: 19.4.5.5.2
Parent bin: Protein homeostasis > proteolysis > metallopeptidase activities > M48-class metallopeptidase activities
